Phosphatidylglycerol biosynthesis in Virgibacillus pantothenticus

Class: Phospholipid metabolism. Proteins placed by automatic annotation (unreviewed entries).

Sub-pathway: phosphatidylglycerol from CDP-diacylglycerol
Step 1 of 2: CDP-diacylglycerol--glycerol-3-phosphate 1-phosphatidyltransferase (EC 2.7.8.5). Genes: AFK71_17765 (A0A0L0QPT2)
  a CDP-1,2-diacyl-sn-glycerol + sn-glycerol 3-phosphate = a 1,2-diacyl-sn-glycero-3-phospho-(1'-sn-glycero-3'-phosphate) + CMP + H(+) [RHEA:12593]
